Peptidoglycan recycling in Photobacterium carnosum

Class: Cell wall biogenesis. Proteins placed by automatic annotation (unreviewed entries).

Member: N-acetylglucosamine kinase (EC 2.7.1.59). Genes: nagK (CIK00_08135, A0A2N4UTM0)
  N-acetyl-D-glucosamine + ATP = N-acetyl-D-glucosamine 6-phosphate + ADP + H(+) [RHEA:17417]
Member: anhydro-N-acetylmuramic acid kinase (EC 2.7.1.170). Genes: anmK (CIK00_19825, A0A2N4UMA6)
  1,6-anhydro-N-acetyl-beta-muramate + ATP + H2O = N-acetyl-D-muramate 6-phosphate + ADP + H(+) [RHEA:24952]
Member: N-acetylmuramic acid 6-phosphate etherase (EC 4.2.1.126). Genes: murQ (CIK00_10725, A0A2N4USD4)
  N-acetyl-D-muramate 6-phosphate + H2O = N-acetyl-D-glucosamine 6-phosphate + (R)-lactate [RHEA:26410]
Member: UDP-N-acetylmuramate L-alanyl-gamma-D-glutamyl-meso-2,6-diaminoheptanedioate ligase (EC 6.3.2.45). Genes: mpl (CIK00_12520, A0A2N4UR18)
  UDP-N-acetyl-alpha-D-muramate + L-alanyl-gamma-D-glutamyl-meso-2,6-diaminopimelate + ATP = UDP-N-acetyl-alpha-D-muramoyl-L-alanyl-gamma-D-glutamyl-meso-2,6-diaminopimelate + ADP + phosphate + H(+) [RHEA:29563]
Other members. Genes: nagZ (CIK00_04715, A0A2N4UVP8)
